Zpz_sc00879.1.g00100.1.am.mk targets (part 1 of 5)
Zoysia pacifica, PlantRegMap

Genes with the motif in their promoter (3556):
Zpz_sc00001.1.g00330.1.am.mk, Zpz_sc00001.1.g00410.1.am.mkhc, Zpz_sc00001.1.g00480.1.sm.mk, Zpz_sc00001.1.g00560.1.am.mkhc, Zpz_sc00001.1.g00630.1.am.mk, Zpz_sc00001.1.g00730.1.sm.mkhc, Zpz_sc00001.1.g00870.1.sm.mkhc, Zpz_sc00001.1.g01010.1.am.mk, Zpz_sc00001.1.g01020.1.sm.mkhc, Zpz_sc00001.1.g01170.1.sm.mkhc, Zpz_sc00001.1.g01200.1.am.mk, Zpz_sc00001.1.g02010.1.sm.mkhc, Zpz_sc00001.1.g02050.1.sm.mkhc, Zpz_sc00001.1.g02270.1.sm.mk, Zpz_sc00001.1.g02280.1.sm.mkhc, Zpz_sc00001.1.g02380.1.am.mk, Zpz_sc00001.1.g02490.1.sm.mk, Zpz_sc00001.1.g02650.1.sm.mkhc, Zpz_sc00001.1.g02940.1.sm.mkhc, Zpz_sc00001.1.g03010.1.sm.mkhc, Zpz_sc00001.1.g03050.1.am.mk, Zpz_sc00001.1.g03350.1.sm.mk, Zpz_sc00001.1.g03360.1.am.mk, Zpz_sc00002.1.g00080.1.am.mk, Zpz_sc00002.1.g00090.1.sm.mk,
Zpz_sc00002.1.g00150.1.am.mk, Zpz_sc00002.1.g00210.1.sm.mk, Zpz_sc00002.1.g00250.1.sm.mk, Zpz_sc00002.1.g00380.1.am.mk, Zpz_sc00002.1.g00550.1.am.mk, Zpz_sc00002.1.g00560.1.am.mkhc, Zpz_sc00002.1.g00720.1.am.mkhc, Zpz_sc00002.1.g00930.1.sm.mkhc, Zpz_sc00002.1.g01120.1.sm.mkhc, Zpz_sc00002.1.g01360.1.am.mk, Zpz_sc00002.1.g01420.1.am.mk, Zpz_sc00002.1.g01450.1.sm.mkhc, Zpz_sc00002.1.g01560.1.sm.mkhc, Zpz_sc00002.1.g01630.1.sm.mk, Zpz_sc00002.1.g01710.1.am.mk, Zpz_sc00002.1.g01720.1.sm.mkhc, Zpz_sc00003.1.g00120.1.sm.mkhc, Zpz_sc00003.1.g00140.1.am.mk, Zpz_sc00003.1.g00670.1.sm.mkhc, Zpz_sc00003.1.g00680.1.am.mk, Zpz_sc00003.1.g00730.1.am.mk, Zpz_sc00003.1.g00740.1.sm.mk, Zpz_sc00003.1.g00750.1.sm.mkhc, Zpz_sc00003.1.g00760.1.am.mkhc, Zpz_sc00003.1.g00850.1.am.mk,
Zpz_sc00003.1.g01250.1.sm.mkhc, Zpz_sc00003.1.g01260.1.sm.mk, Zpz_sc00003.1.g01460.1.am.mk, Zpz_sc00003.1.g01480.1.sm.mkhc, Zpz_sc00003.1.g02010.1.sm.mkhc, Zpz_sc00003.1.g02050.1.sm.mk, Zpz_sc00003.1.g02100.1.sm.mkhc, Zpz_sc00003.1.g02170.1.am.mk, Zpz_sc00004.1.g00020.1.am.mk, Zpz_sc00004.1.g00030.1.am.mk, Zpz_sc00004.1.g00640.1.sm.mk, Zpz_sc00004.1.g00660.1.sm.mk, Zpz_sc00004.1.g01190.1.sm.mkhc, Zpz_sc00004.1.g01540.1.am.mk, Zpz_sc00005.1.g00400.1.sm.mkhc, Zpz_sc00006.1.g00160.1.am.mk, Zpz_sc00006.1.g00370.1.sm.mk, Zpz_sc00006.1.g00480.1.sm.mkhc, Zpz_sc00007.1.g00020.1.am.mk, Zpz_sc00007.1.g00040.1.am.mkhc, Zpz_sc00007.1.g00370.1.am.mk, Zpz_sc00007.1.g00380.1.am.mk, Zpz_sc00007.1.g00390.1.am.mk, Zpz_sc00007.1.g00470.1.sm.mk, Zpz_sc00007.1.g01060.1.sm.mkhc,
Zpz_sc00007.1.g01400.1.sm.mkhc, Zpz_sc00007.1.g01430.1.sm.mk, Zpz_sc00007.1.g01450.1.sm.mkhc, Zpz_sc00007.1.g01500.1.sm.mkhc, Zpz_sc00007.1.g01510.1.sm.mkhc, Zpz_sc00007.1.g01820.1.am.mk, Zpz_sc00007.1.g01830.1.am.mk, Zpz_sc00008.1.g00040.1.am.mkhc, Zpz_sc00008.1.g00150.1.sm.mk, Zpz_sc00008.1.g00180.1.am.mkhc, Zpz_sc00008.1.g00420.1.am.mk, Zpz_sc00008.1.g01110.1.am.mkhc, Zpz_sc00008.1.g01410.1.sm.mk, Zpz_sc00010.1.g00010.1.am.mk, Zpz_sc00011.1.g00060.1.sm.mkhc, Zpz_sc00011.1.g00150.1.sm.mkhc, Zpz_sc00011.1.g00370.1.sm.mkhc, Zpz_sc00011.1.g00390.1.am.mk, Zpz_sc00011.1.g00400.1.am.mk, Zpz_sc00011.1.g00420.1.am.mk, Zpz_sc00011.1.g00530.1.am.mk, Zpz_sc00011.1.g00590.1.sm.mk, Zpz_sc00011.1.g00640.1.sm.mk, Zpz_sc00011.1.g00680.1.am.mk, Zpz_sc00011.1.g00690.1.sm.mkhc,
Zpz_sc00011.1.g00730.1.sm.mk, Zpz_sc00012.1.g00130.1.am.mk, Zpz_sc00012.1.g00440.1.am.mkhc, Zpz_sc00013.1.g00150.1.sm.mk, Zpz_sc00013.1.g00260.1.am.mk, Zpz_sc00013.1.g00270.1.am.mkhc, Zpz_sc00013.1.g00430.1.sm.mk, Zpz_sc00013.1.g00520.1.am.mk, Zpz_sc00013.1.g00540.1.sm.mkhc, Zpz_sc00013.1.g00590.1.sm.mkhc, Zpz_sc00013.1.g00620.1.am.mk, Zpz_sc00013.1.g00790.1.sm.mkhc, Zpz_sc00013.1.g01000.1.am.mk, Zpz_sc00013.1.g01170.1.am.mk, Zpz_sc00013.1.g01380.1.am.mk, Zpz_sc00014.1.g00070.1.am.mk, Zpz_sc00014.1.g00190.1.am.mk, Zpz_sc00014.1.g00390.1.am.mk, Zpz_sc00015.1.g00430.1.am.mkhc, Zpz_sc00015.1.g00440.1.sm.mk, Zpz_sc00015.1.g00600.1.sm.mk, Zpz_sc00016.1.g00020.1.sm.mk, Zpz_sc00016.1.g00030.1.sm.mkhc, Zpz_sc00016.1.g00250.1.am.mk, Zpz_sc00016.1.g00370.1.sm.mk,
Zpz_sc00016.1.g00380.1.sm.mk, Zpz_sc00016.1.g00540.1.sm.mkhc, Zpz_sc00016.1.g00570.1.sm.mk, Zpz_sc00016.1.g00870.1.sm.mkhc, Zpz_sc00016.1.g00920.1.am.mk, Zpz_sc00016.1.g00930.1.am.mk, Zpz_sc00016.1.g01060.1.sm.mkhc, Zpz_sc00016.1.g01160.1.sm.mkhc, Zpz_sc00016.1.g01170.1.sm.mk, Zpz_sc00016.1.g01230.1.sm.mk, Zpz_sc00016.1.g01360.1.am.mk, Zpz_sc00016.1.g01440.1.am.mk, Zpz_sc00016.1.g01510.1.sm.mk, Zpz_sc00017.1.g00110.1.sm.mkhc, Zpz_sc00017.1.g00390.1.sm.mkhc, Zpz_sc00017.1.g00500.1.am.mk, Zpz_sc00017.1.g00800.1.sm.mkhc, Zpz_sc00017.1.g01150.1.am.mk, Zpz_sc00017.1.g01160.1.am.mk, Zpz_sc00017.1.g01270.1.sm.mkhc, Zpz_sc00018.1.g00100.1.am.mk, Zpz_sc00018.1.g00450.1.sm.mk, Zpz_sc00018.1.g00510.1.sm.mkhc, Zpz_sc00018.1.g00520.1.sm.mk, Zpz_sc00018.1.g00760.1.am.mk,
Zpz_sc00018.1.g00820.1.sm.mkhc, Zpz_sc00018.1.g00850.1.sm.mkhc, Zpz_sc00020.1.g00400.1.am.mk, Zpz_sc00020.1.g00450.1.am.mk, Zpz_sc00020.1.g00540.1.am.mkhc, Zpz_sc00020.1.g00910.1.am.mk, Zpz_sc00020.1.g01180.1.sm.mk, Zpz_sc00021.1.g00280.1.sm.mk, Zpz_sc00021.1.g00520.1.sm.mk, Zpz_sc00021.1.g00580.1.am.mk, Zpz_sc00021.1.g00590.1.am.mk, Zpz_sc00022.1.g00150.1.sm.mk, Zpz_sc00022.1.g00420.1.am.mk, Zpz_sc00022.1.g00530.1.am.mk, Zpz_sc00022.1.g00910.1.sm.mkhc, Zpz_sc00022.1.g00920.1.sm.mk, Zpz_sc00022.1.g00930.1.sm.mk, Zpz_sc00023.1.g00170.1.am.mk, Zpz_sc00023.1.g00450.1.sm.mk, Zpz_sc00024.1.g00480.1.am.mkhc, Zpz_sc00024.1.g00560.1.sm.mkhc, Zpz_sc00024.1.g00680.1.sm.mk, Zpz_sc00025.1.g00170.1.sm.mk, Zpz_sc00025.1.g00470.1.am.mk, Zpz_sc00025.1.g00490.1.sm.mkhc,
Zpz_sc00026.1.g00030.1.am.mk, Zpz_sc00026.1.g00790.1.am.mk, Zpz_sc00026.1.g00800.1.am.mk, Zpz_sc00026.1.g00840.1.sm.mkhc, Zpz_sc00027.1.g00040.1.am.mk, Zpz_sc00027.1.g00050.1.am.mk, Zpz_sc00027.1.g00390.1.am.mk, Zpz_sc00027.1.g00420.1.am.mk, Zpz_sc00027.1.g00820.1.sm.mkhc, Zpz_sc00027.1.g01040.1.am.mk, Zpz_sc00027.1.g01060.1.sm.mkhc, Zpz_sc00028.1.g00070.1.am.mk, Zpz_sc00028.1.g00270.1.sm.mk, Zpz_sc00028.1.g00430.1.am.mk, Zpz_sc00029.1.g00030.1.am.mk, Zpz_sc00029.1.g00040.1.am.mk, Zpz_sc00029.1.g00230.1.sm.mkhc, Zpz_sc00029.1.g00550.1.sm.mk, Zpz_sc00029.1.g00650.1.am.mk, Zpz_sc00029.1.g00660.1.sm.mk, Zpz_sc00029.1.g00930.1.am.mk, Zpz_sc00030.1.g00420.1.sm.mk, Zpz_sc00030.1.g00440.1.am.mk, Zpz_sc00030.1.g00510.1.am.mk, Zpz_sc00030.1.g00660.1.sm.mk,
Zpz_sc00031.1.g00210.1.sm.mk, Zpz_sc00031.1.g00260.1.am.mk, Zpz_sc00031.1.g00590.1.sm.mk, Zpz_sc00031.1.g00670.1.am.mk, Zpz_sc00031.1.g00810.1.sm.mkhc, Zpz_sc00031.1.g00830.1.am.mk, Zpz_sc00031.1.g00870.1.es.mkhc, Zpz_sc00032.1.g00330.1.am.mk, Zpz_sc00032.1.g00340.1.am.mk, Zpz_sc00032.1.g00530.1.sm.mkhc, Zpz_sc00032.1.g00540.1.sm.mk, Zpz_sc00032.1.g00560.1.sm.mkhc, Zpz_sc00032.1.g00640.1.sm.mk, Zpz_sc00032.1.g00820.1.am.mk, Zpz_sc00032.1.g00830.1.am.mk, Zpz_sc00033.1.g00050.1.sm.mk, Zpz_sc00033.1.g00060.1.am.mk, Zpz_sc00033.1.g00200.1.am.mk, Zpz_sc00033.1.g00250.1.am.mk, Zpz_sc00033.1.g00530.1.sm.mkhc, Zpz_sc00033.1.g00820.1.am.mk, Zpz_sc00034.1.g00130.1.sm.mk, Zpz_sc00034.1.g00220.1.sm.mkhc, Zpz_sc00034.1.g00290.1.sm.mk, Zpz_sc00034.1.g00450.1.am.mkhc,
Zpz_sc00034.1.g00670.1.am.mk, Zpz_sc00034.1.g00680.1.sm.mk, Zpz_sc00034.1.g00850.1.am.mkhc, Zpz_sc00034.1.g00860.1.sm.mk, Zpz_sc00035.1.g00080.1.am.mk, Zpz_sc00035.1.g00130.1.am.mk, Zpz_sc00035.1.g00240.1.am.mk, Zpz_sc00035.1.g00260.1.sm.mk, Zpz_sc00035.1.g00310.1.sm.mk, Zpz_sc00035.1.g00400.1.am.mk, Zpz_sc00035.1.g00510.1.am.mk, Zpz_sc00035.1.g00580.1.am.mk, Zpz_sc00035.1.g00680.1.am.mkhc, Zpz_sc00035.1.g00690.1.am.mk, Zpz_sc00035.1.g00710.1.sm.mk, Zpz_sc00035.1.g00730.1.sm.mk, Zpz_sc00035.1.g00760.1.sm.mk, Zpz_sc00036.1.g00190.1.sm.mkhc, Zpz_sc00036.1.g00390.1.am.mk, Zpz_sc00036.1.g00460.1.am.mkhc, Zpz_sc00036.1.g00620.1.sm.mk, Zpz_sc00036.1.g00750.1.sm.mkhc, Zpz_sc00036.1.g00870.1.sm.mk, Zpz_sc00036.1.g01090.1.sm.mkhc, Zpz_sc00036.1.g01120.1.sm.mkhc,
Zpz_sc00037.1.g00310.1.am.mk, Zpz_sc00038.1.g00200.1.am.mk, Zpz_sc00038.1.g00220.1.sm.mk, Zpz_sc00039.1.g00020.1.am.mk, Zpz_sc00039.1.g00540.1.sm.mk, Zpz_sc00039.1.g00700.1.sm.mkhc, Zpz_sc00039.1.g00920.1.sm.mk, Zpz_sc00040.1.g00160.1.sm.mkhc, Zpz_sc00040.1.g00180.1.sm.mk, Zpz_sc00040.1.g00610.1.sm.mkhc, Zpz_sc00040.1.g00680.1.am.mkhc, Zpz_sc00042.1.g00070.1.sm.mkhc, Zpz_sc00042.1.g00110.1.am.mk, Zpz_sc00042.1.g00150.1.am.mk, Zpz_sc00042.1.g00410.1.sm.mkhc, Zpz_sc00042.1.g00430.1.am.mk, Zpz_sc00043.1.g00130.1.sm.mkhc, Zpz_sc00043.1.g00280.1.es.mkhc, Zpz_sc00043.1.g00530.1.am.mk, Zpz_sc00043.1.g00580.1.am.mkhc, Zpz_sc00045.1.g00060.1.sm.mkhc, Zpz_sc00045.1.g00200.1.sm.mkhc, Zpz_sc00045.1.g00430.1.sm.mkhc, Zpz_sc00045.1.g00480.1.am.mkhc, Zpz_sc00045.1.g00520.1.sm.mkhc,
Zpz_sc00045.1.g00620.1.sm.mkhc, Zpz_sc00045.1.g00700.1.sm.mkhc, Zpz_sc00046.1.g00020.1.sm.mkhc, Zpz_sc00046.1.g00030.1.am.mk, Zpz_sc00046.1.g00380.1.sm.mkhc, Zpz_sc00046.1.g00420.1.sm.mkhc, Zpz_sc00046.1.g01010.1.sm.mkhc, Zpz_sc00046.1.g01020.1.sm.mk, Zpz_sc00046.1.g01040.1.sm.mkhc, Zpz_sc00046.1.g01060.1.sm.mk, Zpz_sc00047.1.g00390.1.am.mk, Zpz_sc00047.1.g00560.1.sm.mk, Zpz_sc00048.1.g00350.1.sm.mk, Zpz_sc00048.1.g00430.1.sm.mkhc, Zpz_sc00048.1.g00720.1.am.mk, Zpz_sc00048.1.g00740.1.sm.mkhc, Zpz_sc00050.1.g00210.1.am.mk, Zpz_sc00050.1.g00340.1.am.mk, Zpz_sc00050.1.g00610.1.am.mk, Zpz_sc00050.1.g00640.1.am.mk, Zpz_sc00050.1.g00860.1.am.mk, Zpz_sc00051.1.g00060.1.am.mk, Zpz_sc00051.1.g00180.1.sm.mk, Zpz_sc00052.1.g00120.1.sm.mk, Zpz_sc00052.1.g00230.1.sm.mk,
Zpz_sc00052.1.g00310.1.am.mkhc, Zpz_sc00053.1.g00150.1.sm.mkhc, Zpz_sc00053.1.g00360.1.sm.mkhc, Zpz_sc00053.1.g00420.1.sm.mkhc, Zpz_sc00053.1.g00460.1.am.mkhc, Zpz_sc00055.1.g00250.1.am.mk, Zpz_sc00055.1.g00360.1.sm.mk, Zpz_sc00055.1.g00370.1.am.mk, Zpz_sc00055.1.g00510.1.sm.mkhc, Zpz_sc00055.1.g00740.1.sm.mkhc, Zpz_sc00056.1.g00130.1.am.mk, Zpz_sc00056.1.g00180.1.am.mk, Zpz_sc00056.1.g00190.1.sm.mk, Zpz_sc00056.1.g00210.1.sm.mk, Zpz_sc00056.1.g00340.1.sm.mkhc, Zpz_sc00056.1.g00350.1.am.mk, Zpz_sc00057.1.g00060.1.sm.mk, Zpz_sc00057.1.g00070.1.am.mk, Zpz_sc00057.1.g00110.1.am.mk, Zpz_sc00057.1.g00450.1.am.mkhc, Zpz_sc00057.1.g00570.1.sm.mk, Zpz_sc00058.1.g00080.1.sm.mkhc, Zpz_sc00058.1.g00110.1.sm.mkhc, Zpz_sc00058.1.g00180.1.am.mk, Zpz_sc00058.1.g00590.1.sm.mk,
Zpz_sc00058.1.g00700.1.sm.mkhc, Zpz_sc00058.1.g00730.1.am.mk, Zpz_sc00059.1.g00160.1.es.mkhc, Zpz_sc00059.1.g00200.1.am.mk, Zpz_sc00060.1.g00340.1.sm.mkhc, Zpz_sc00060.1.g00470.1.am.mkhc, Zpz_sc00060.1.g00630.1.sm.mkhc, Zpz_sc00060.1.g00640.1.sm.mkhc, Zpz_sc00061.1.g00190.1.es.mkhc, Zpz_sc00062.1.g00190.1.sm.mk, Zpz_sc00063.1.g00150.1.sm.mk, Zpz_sc00063.1.g00450.1.am.mk, Zpz_sc00064.1.g00440.1.am.mkhc, Zpz_sc00067.1.g00280.1.sm.mk, Zpz_sc00068.1.g00370.1.am.mkhc, Zpz_sc00068.1.g00510.1.am.mk, Zpz_sc00068.1.g00520.1.sm.mk, Zpz_sc00069.1.g00170.1.am.mk, Zpz_sc00069.1.g00260.1.sm.mk, Zpz_sc00069.1.g00360.1.sm.mkhc, Zpz_sc00069.1.g00470.1.am.mk, Zpz_sc00069.1.g00560.1.sm.mk, Zpz_sc00069.1.g00600.1.sm.mkhc, Zpz_sc00070.1.g00010.1.sm.mk, Zpz_sc00070.1.g00210.1.am.mk,
Zpz_sc00071.1.g00040.1.sm.mkhc, Zpz_sc00072.1.g00250.1.sm.mkhc, Zpz_sc00073.1.g00110.1.sm.mk, Zpz_sc00073.1.g00120.1.sm.mkhc, Zpz_sc00073.1.g00130.1.am.mkhc, Zpz_sc00074.1.g00660.1.sm.mk, Zpz_sc00074.1.g00680.1.am.mk, Zpz_sc00075.1.g00230.1.am.mk, Zpz_sc00077.1.g00650.1.sm.mkhc, Zpz_sc00077.1.g00670.1.sm.mkhc, Zpz_sc00078.1.g00070.1.am.mk, Zpz_sc00079.1.g00070.1.am.mk, Zpz_sc00079.1.g00400.1.am.mk, Zpz_sc00080.1.g00120.1.am.mk, Zpz_sc00080.1.g00260.1.am.mk, Zpz_sc00080.1.g00270.1.sm.mk, Zpz_sc00081.1.g00140.1.am.mk, Zpz_sc00083.1.g00160.1.am.mk, Zpz_sc00083.1.g00170.1.sm.mk, Zpz_sc00083.1.g00340.1.am.mk, Zpz_sc00084.1.g00170.1.sm.mkhc, Zpz_sc00084.1.g00320.1.sm.mk, Zpz_sc00084.1.g00510.1.sm.mkhc, Zpz_sc00085.1.g00120.1.am.mk, Zpz_sc00086.1.g00620.1.sm.mk,
Zpz_sc00088.1.g00230.1.sm.mkhc, Zpz_sc00088.1.g00280.1.sm.mk, Zpz_sc00089.1.g00080.1.sm.mkhc, Zpz_sc00089.1.g00140.1.am.mk, Zpz_sc00089.1.g00150.1.am.mk, Zpz_sc00089.1.g00300.1.sm.mkhc, Zpz_sc00090.1.g00190.1.am.mk, Zpz_sc00090.1.g00210.1.am.mk, Zpz_sc00090.1.g00580.1.am.mk, Zpz_sc00090.1.g00620.1.am.mk, Zpz_sc00090.1.g00640.1.sm.mkhc, Zpz_sc00091.1.g00110.1.sm.mkhc, Zpz_sc00091.1.g00210.1.sm.mkhc, Zpz_sc00091.1.g00220.1.am.mk, Zpz_sc00091.1.g00310.1.am.mkhc, Zpz_sc00091.1.g00460.1.sm.mkhc, Zpz_sc00092.1.g00110.1.sm.mkhc, Zpz_sc00092.1.g00310.1.am.mk, Zpz_sc00094.1.g00150.1.am.mk, Zpz_sc00094.1.g00180.1.am.mk, Zpz_sc00094.1.g00270.1.am.mk, Zpz_sc00095.1.g00080.1.sm.mk, Zpz_sc00095.1.g00090.1.am.mk, Zpz_sc00095.1.g00310.1.sm.mkhc, Zpz_sc00095.1.g00320.1.sm.mk,
Zpz_sc00095.1.g00580.1.sm.mk, Zpz_sc00095.1.g00590.1.am.mk, Zpz_sc00096.1.g00040.1.sm.mk, Zpz_sc00096.1.g00160.1.am.mk, Zpz_sc00096.1.g00380.1.am.mk, Zpz_sc00096.1.g00390.1.am.mk, Zpz_sc00097.1.g00120.1.sm.mkhc, Zpz_sc00097.1.g00270.1.sm.mkhc, Zpz_sc00097.1.g00380.1.sm.mkhc, Zpz_sc00097.1.g00610.1.sm.mk, Zpz_sc00097.1.g00630.1.am.mk, Zpz_sc00097.1.g00820.1.sm.mkhc, Zpz_sc00099.1.g00280.1.sm.mkhc, Zpz_sc00101.1.g00020.1.am.mk, Zpz_sc00101.1.g00250.1.am.mk, Zpz_sc00103.1.g00290.1.am.mk, Zpz_sc00103.1.g00600.1.sm.mk, Zpz_sc00103.1.g00650.1.am.mkhc, Zpz_sc00104.1.g00150.1.am.mk, Zpz_sc00104.1.g00610.1.am.mk, Zpz_sc00105.1.g00060.1.sm.mk, Zpz_sc00107.1.g00430.1.sm.mk, Zpz_sc00107.1.g00630.1.sm.mkhc, Zpz_sc00108.1.g00040.1.am.mk, Zpz_sc00108.1.g00350.1.am.mk,
Zpz_sc00109.1.g00200.1.am.mk, Zpz_sc00109.1.g00440.1.sm.mk, Zpz_sc00109.1.g00460.1.am.mk, Zpz_sc00109.1.g00500.1.sm.mkhc, Zpz_sc00110.1.g00440.1.sm.mkhc, Zpz_sc00110.1.g00450.1.sm.mkhc, Zpz_sc00111.1.g00050.1.sm.mkhc, Zpz_sc00111.1.g00120.1.am.mk, Zpz_sc00111.1.g00390.1.sm.mkhc, Zpz_sc00112.1.g00090.1.sm.mk, Zpz_sc00113.1.g00270.1.am.mk, Zpz_sc00113.1.g00430.1.am.mkhc, Zpz_sc00113.1.g00450.1.am.mk, Zpz_sc00113.1.g00510.1.sm.mkhc, Zpz_sc00113.1.g00660.1.sm.mkhc, Zpz_sc00114.1.g00020.1.sm.mk, Zpz_sc00114.1.g00040.1.sm.mk, Zpz_sc00114.1.g00080.1.am.mk, Zpz_sc00114.1.g00150.1.am.mk, Zpz_sc00115.1.g00430.1.am.mk, Zpz_sc00115.1.g00500.1.am.mk, Zpz_sc00115.1.g00580.1.am.mk, Zpz_sc00115.1.g00620.1.sm.mkhc, Zpz_sc00117.1.g00060.1.am.mk, Zpz_sc00117.1.g00070.1.am.mk,
Zpz_sc00117.1.g00110.1.sm.mkhc, Zpz_sc00117.1.g00340.1.sm.mkhc, Zpz_sc00117.1.g00360.1.sm.mk, Zpz_sc00117.1.g00500.1.am.mk, Zpz_sc00117.1.g00640.1.sm.mkhc, Zpz_sc00119.1.g00040.1.sm.mk, Zpz_sc00119.1.g00130.1.am.mk, Zpz_sc00119.1.g00290.1.am.mk, Zpz_sc00119.1.g00300.1.sm.mkhc, Zpz_sc00119.1.g00570.1.am.mk, Zpz_sc00120.1.g00120.1.am.mkhc, Zpz_sc00120.1.g00220.1.sm.mkhc, Zpz_sc00120.1.g00260.1.sm.mk, Zpz_sc00120.1.g00350.1.sm.mk, Zpz_sc00120.1.g00360.1.sm.mk, Zpz_sc00120.1.g00510.1.am.mk, Zpz_sc00121.1.g00220.1.sm.mkhc, Zpz_sc00121.1.g00330.1.am.mk, Zpz_sc00121.1.g00400.1.sm.mkhc, Zpz_sc00121.1.g00410.1.sm.mkhc, Zpz_sc00123.1.g00070.1.sm.mk, Zpz_sc00123.1.g00150.1.am.mkhc, Zpz_sc00124.1.g00030.1.sm.mkhc, Zpz_sc00124.1.g00130.1.am.mk, Zpz_sc00124.1.g00320.1.am.mk,
Zpz_sc00124.1.g00330.1.am.mk, Zpz_sc00124.1.g00410.1.sm.mkhc, Zpz_sc00124.1.g00550.1.sm.mk, Zpz_sc00124.1.g00560.1.sm.mkhc, Zpz_sc00124.1.g00620.1.am.mkhc, Zpz_sc00124.1.g00630.1.am.mkhc, Zpz_sc00124.1.g00650.1.sm.mkhc, Zpz_sc00124.1.g00700.1.es.mkhc, Zpz_sc00125.1.g00040.1.am.mk, Zpz_sc00125.1.g00210.1.am.mk, Zpz_sc00126.1.g00200.1.am.mk, Zpz_sc00127.1.g00460.1.sm.mkhc, Zpz_sc00127.1.g00480.1.sm.mkhc, Zpz_sc00130.1.g00180.1.sm.mkhc, Zpz_sc00130.1.g00500.1.sm.mk, Zpz_sc00132.1.g00260.1.am.mk, Zpz_sc00132.1.g00410.1.sm.mk, Zpz_sc00132.1.g00460.1.sm.mk, Zpz_sc00134.1.g00090.1.am.mk, Zpz_sc00134.1.g00260.1.es.mkhc, Zpz_sc00134.1.g00320.1.sm.mkhc, Zpz_sc00134.1.g00390.1.sm.mk, Zpz_sc00134.1.g00550.1.sm.mkhc, Zpz_sc00134.1.g00580.1.sm.mk, Zpz_sc00134.1.g00690.1.sm.mkhc,
Zpz_sc00135.1.g00300.1.am.mk, Zpz_sc00135.1.g00340.1.am.mk, Zpz_sc00136.1.g00060.1.sm.mkhc, Zpz_sc00137.1.g00290.1.sm.mkhc, Zpz_sc00137.1.g00460.1.am.mk, Zpz_sc00138.1.g00100.1.sm.mkhc, Zpz_sc00138.1.g00150.1.sm.mkhc, Zpz_sc00139.1.g00140.1.sm.mkhc, Zpz_sc00139.1.g00180.1.am.mk, Zpz_sc00140.1.g00130.1.sm.mkhc, Zpz_sc00140.1.g00380.1.am.mkhc, Zpz_sc00141.1.g00120.1.am.mk, Zpz_sc00142.1.g00030.1.am.mk, Zpz_sc00142.1.g00420.1.sm.mk, Zpz_sc00142.1.g00550.1.sm.mkhc, Zpz_sc00143.1.g00160.1.sm.mk, Zpz_sc00143.1.g00470.1.am.mk, Zpz_sc00145.1.g00330.1.sm.mk, Zpz_sc00145.1.g00350.1.am.mk, Zpz_sc00145.1.g00360.1.am.mk, Zpz_sc00145.1.g00410.1.am.mk, Zpz_sc00145.1.g00580.1.sm.mkhc, Zpz_sc00146.1.g00030.1.am.mk, Zpz_sc00146.1.g00310.1.am.mk, Zpz_sc00146.1.g00510.1.am.mkhc,
Zpz_sc00146.1.g00530.1.sm.mkhc, Zpz_sc00148.1.g00030.1.sm.mk, Zpz_sc00148.1.g00220.1.am.mk, Zpz_sc00148.1.g00230.1.am.mkhc, Zpz_sc00148.1.g00410.1.am.mkhc, Zpz_sc00148.1.g00490.1.sm.mk, Zpz_sc00148.1.g00550.1.sm.mkhc, Zpz_sc00149.1.g00170.1.sm.mkhc, Zpz_sc00149.1.g00180.1.am.mk, Zpz_sc00149.1.g00270.1.sm.mk, Zpz_sc00149.1.g00440.1.sm.mk, Zpz_sc00149.1.g00680.1.sm.mkhc, Zpz_sc00150.1.g00060.1.am.mk, Zpz_sc00150.1.g00230.1.am.mk, Zpz_sc00150.1.g00240.1.sm.mk, Zpz_sc00152.1.g00100.1.am.mk, Zpz_sc00152.1.g00270.1.sm.mkhc, Zpz_sc00154.1.g00130.1.sm.mk, Zpz_sc00154.1.g00210.1.sm.mkhc, Zpz_sc00155.1.g00280.1.sm.mkhc, Zpz_sc00155.1.g00320.1.am.mk, Zpz_sc00155.1.g00470.1.am.mk, Zpz_sc00157.1.g00020.1.sm.mkhc, Zpz_sc00157.1.g00030.1.am.mk, Zpz_sc00157.1.g00050.1.sm.mk,
Zpz_sc00157.1.g00280.1.sm.mkhc, Zpz_sc00157.1.g00290.1.am.mk, Zpz_sc00157.1.g00550.1.am.mk, Zpz_sc00157.1.g00560.1.sm.mkhc, Zpz_sc00157.1.g00690.1.sm.mk, Zpz_sc00158.1.g00240.1.sm.mkhc, Zpz_sc00160.1.g00020.1.am.mkhc, Zpz_sc00160.1.g00400.1.sm.mk, Zpz_sc00161.1.g00210.1.am.mk, Zpz_sc00161.1.g00260.1.am.mk, Zpz_sc00161.1.g00290.1.sm.mk, Zpz_sc00161.1.g00440.1.sm.mk, Zpz_sc00164.1.g00150.1.am.mk, Zpz_sc00164.1.g00250.1.sm.mk, Zpz_sc00164.1.g00260.1.sm.mkhc, Zpz_sc00164.1.g00450.1.sm.mkhc, Zpz_sc00165.1.g00170.1.am.mk, Zpz_sc00165.1.g00180.1.am.mk, Zpz_sc00165.1.g00510.1.sm.mkhc, Zpz_sc00165.1.g00610.1.am.mk, Zpz_sc00166.1.g00050.1.sm.mkhc, Zpz_sc00167.1.g00210.1.am.mk, Zpz_sc00167.1.g00250.1.am.mk, Zpz_sc00167.1.g00260.1.am.mk, Zpz_sc00168.1.g00080.1.sm.mkhc,
Zpz_sc00168.1.g00100.1.sm.mkhc, Zpz_sc00168.1.g00120.1.sm.mk, Zpz_sc00168.1.g00290.1.sm.mkhc, Zpz_sc00168.1.g00450.1.am.mk, Zpz_sc00168.1.g00540.1.am.mk, Zpz_sc00168.1.g00620.1.sm.mkhc, Zpz_sc00168.1.g00630.1.am.mk, Zpz_sc00169.1.g00090.1.sm.mkhc, Zpz_sc00169.1.g00100.1.sm.mkhc, Zpz_sc00169.1.g00110.1.sm.mkhc, Zpz_sc00169.1.g00140.1.am.mk, Zpz_sc00169.1.g00180.1.am.mkhc, Zpz_sc00169.1.g00550.1.sm.mkhc, Zpz_sc00171.1.g00040.1.am.mkhc, Zpz_sc00171.1.g00100.1.sm.mkhc, Zpz_sc00171.1.g00180.1.am.mk, Zpz_sc00171.1.g00330.1.am.mkhc, Zpz_sc00171.1.g00420.1.am.mk, Zpz_sc00171.1.g00480.1.am.mk, Zpz_sc00172.1.g00280.1.sm.mkhc, Zpz_sc00172.1.g00340.1.sm.mk, Zpz_sc00172.1.g00580.1.am.mk, Zpz_sc00172.1.g00590.1.sm.mkhc, Zpz_sc00174.1.g00180.1.am.mk, Zpz_sc00174.1.g00190.1.sm.mk,
Zpz_sc00174.1.g00230.1.sm.mkhc, Zpz_sc00174.1.g00270.1.am.mk, Zpz_sc00174.1.g00480.1.sm.mkhc, Zpz_sc00174.1.g00500.1.am.mkhc, Zpz_sc00174.1.g00590.1.am.mkhc, Zpz_sc00175.1.g00180.1.sm.mk, Zpz_sc00175.1.g00290.1.sm.mk, Zpz_sc00175.1.g00500.1.sm.mk, Zpz_sc00177.1.g00010.1.am.mk, Zpz_sc00179.1.g00080.1.sm.mkhc, Zpz_sc00179.1.g00090.1.am.mk, Zpz_sc00180.1.g00110.1.am.mk, Zpz_sc00180.1.g00170.1.sm.mkhc, Zpz_sc00180.1.g00200.1.sm.mkhc, Zpz_sc00181.1.g00020.1.am.mk, Zpz_sc00181.1.g00330.1.sm.mkhc, Zpz_sc00181.1.g00340.1.am.mk, Zpz_sc00181.1.g00440.1.am.mk, Zpz_sc00183.1.g00080.1.am.mk, Zpz_sc00183.1.g00100.1.sm.mkhc, Zpz_sc00183.1.g00110.1.sm.mkhc, Zpz_sc00185.1.g00010.1.am.mk, Zpz_sc00187.1.g00060.1.am.mk, Zpz_sc00187.1.g00390.1.sm.mkhc, Zpz_sc00187.1.g00400.1.am.mk,
Zpz_sc00187.1.g00510.1.am.mk, Zpz_sc00187.1.g00690.1.sm.mk, Zpz_sc00188.1.g00050.1.am.mk, Zpz_sc00188.1.g00060.1.am.mk, Zpz_sc00188.1.g00360.1.sm.mkhc, Zpz_sc00188.1.g00510.1.sm.mkhc, Zpz_sc00189.1.g00210.1.am.mk, Zpz_sc00190.1.g00020.1.sm.mk, Zpz_sc00190.1.g00040.1.sm.mk, Zpz_sc00190.1.g00170.1.am.mkhc, Zpz_sc00190.1.g00280.1.sm.mkhc, Zpz_sc00192.1.g00040.1.am.mk, Zpz_sc00192.1.g00190.1.sm.mk, Zpz_sc00192.1.g00380.1.am.mk, Zpz_sc00192.1.g00440.1.sm.mkhc, Zpz_sc00192.1.g00470.1.am.mk, Zpz_sc00193.1.g00070.1.am.mk, Zpz_sc00194.1.g00200.1.sm.mk, Zpz_sc00194.1.g00370.1.sm.mkhc, Zpz_sc00194.1.g00540.1.sm.mkhc, Zpz_sc00194.1.g00610.1.sm.mkhc, Zpz_sc00195.1.g00260.1.am.mk, Zpz_sc00196.1.g00030.1.sm.mkhc, Zpz_sc00196.1.g00040.1.sm.mkhc, Zpz_sc00196.1.g00290.1.sm.mkhc,
Zpz_sc00196.1.g00470.1.am.mk, Zpz_sc00197.1.g00070.1.am.mk, Zpz_sc00197.1.g00300.1.sm.mkhc, Zpz_sc00198.1.g00020.1.sm.mk, Zpz_sc00198.1.g00100.1.sm.mk, Zpz_sc00198.1.g00130.1.sm.mk, Zpz_sc00200.1.g00190.1.sm.mk, Zpz_sc00200.1.g00200.1.sm.mk, Zpz_sc00200.1.g00350.1.sm.mk, Zpz_sc00200.1.g00410.1.am.mkhc, Zpz_sc00201.1.g00050.1.am.mk, Zpz_sc00201.1.g00150.1.sm.mkhc, Zpz_sc00201.1.g00220.1.sm.mk, Zpz_sc00202.1.g00140.1.am.mk, Zpz_sc00202.1.g00200.1.am.mk, Zpz_sc00205.1.g00120.1.am.mkhc, Zpz_sc00206.1.g00020.1.am.mk, Zpz_sc00206.1.g00130.1.am.mk, Zpz_sc00206.1.g00160.1.am.mk, Zpz_sc00206.1.g00170.1.sm.mkhc, Zpz_sc00206.1.g00250.1.sm.mkhc, Zpz_sc00206.1.g00300.1.sm.mk, Zpz_sc00206.1.g00430.1.sm.mk, Zpz_sc00206.1.g00450.1.am.mk, Zpz_sc00207.1.g00050.1.sm.mkhc,
Zpz_sc00207.1.g00060.1.sm.mkhc, Zpz_sc00208.1.g00020.1.am.mk, Zpz_sc00208.1.g00360.1.sm.mk, Zpz_sc00208.1.g00370.1.am.mk, Zpz_sc00208.1.g00430.1.am.mk, Zpz_sc00209.1.g00080.1.am.mk, Zpz_sc00209.1.g00090.1.am.mk, Zpz_sc00209.1.g00100.1.am.mk, Zpz_sc00209.1.g00260.1.sm.mkhc, Zpz_sc00209.1.g00460.1.am.mk, Zpz_sc00209.1.g00480.1.am.mk, Zpz_sc00209.1.g00520.1.sm.mkhc, Zpz_sc00210.1.g00210.1.sm.mkhc, Zpz_sc00210.1.g00230.1.sm.mkhc, Zpz_sc00210.1.g00480.1.es.mkhc, Zpz_sc00211.1.g00110.1.am.mk, Zpz_sc00213.1.g00280.1.sm.mk, Zpz_sc00214.1.g00040.1.am.mk, Zpz_sc00214.1.g00150.1.sm.mkhc, Zpz_sc00217.1.g00060.1.sm.mkhc, Zpz_sc00217.1.g00070.1.sm.mk, Zpz_sc00217.1.g00300.1.sm.mk, Zpz_sc00218.1.g00060.1.am.mk, Zpz_sc00220.1.g00020.1.am.mk, Zpz_sc00220.1.g00050.1.sm.mkhc,
Zpz_sc00221.1.g00100.1.am.mkhc, Zpz_sc00221.1.g00270.1.sm.mkhc, Zpz_sc00222.1.g00080.1.am.mk, Zpz_sc00223.1.g00060.1.am.mk, Zpz_sc00223.1.g00180.1.am.mk, Zpz_sc00223.1.g00190.1.am.mkhc, Zpz_sc00223.1.g00560.1.sm.mk, Zpz_sc00224.1.g00070.1.am.mk, Zpz_sc00225.1.g00050.1.am.mkhc, Zpz_sc00225.1.g00140.1.sm.mk, Zpz_sc00225.1.g00280.1.sm.mk, Zpz_sc00226.1.g00030.1.am.mk, Zpz_sc00227.1.g00080.1.am.mk, Zpz_sc00227.1.g00130.1.sm.mk, Zpz_sc00227.1.g00240.1.sm.mkhc, Zpz_sc00227.1.g00380.1.am.mk, Zpz_sc00227.1.g00440.1.am.mk, Zpz_sc00227.1.g00520.1.sm.mkhc, Zpz_sc00227.1.g00530.1.sm.mk, Zpz_sc00232.1.g00330.1.am.mk, Zpz_sc00232.1.g00340.1.sm.mk, Zpz_sc00232.1.g00480.1.sm.mkhc, Zpz_sc00234.1.g00290.1.am.mk, Zpz_sc00234.1.g00370.1.sm.mk, Zpz_sc00234.1.g00380.1.am.mk
